Bacterial secretion system - Comamonas thiooxydans
KEGG pathway ctt03070
Organism: Comamonas thiooxydans (Prokaryotes > Bacteria > Betaproteobacteria > Comamonas)
Projected from a reference pathway through KEGG orthologs, so not all of it need apply to this organism.
Class: Environmental Information Processing > Membrane transport

[Genes]
- CtCNB1_2281: type I secretion outer membrane protein, TolC [K12340]
- CtCNB1_0626: general secretion pathway protein
- CtCNB1_0635: conserved hypothetical protein [K02452]
- CtCNB1_0617: general secretion pathway protein F [K02455]
- CtCNB1_0634: general secretion pathway protein G [K02456]
- CtCNB1_0633: general secretion pathway protein H [K02457]
- CtCNB1_0632: general secretion pathway protein I [K02458]
- CtCNB1_0631: general secretion pathway protein J [K02459]
- CtCNB1_0630: General secretion pathway protein K [K02460]
- CtCNB1_0629: General secretion pathway L [K02461]
- CtCNB1_0628: conserved hypothetical protein [K02462]
- CtCNB1_0625: general secretory pathway protein E [K02454; EC 7.4.2.8]
- CtCNB1_0851: type II secretion system protein E [K02454; EC 7.4.2.8]
- CtCNB1_4738: protein-export membrane protein SecD [K03072]
- CtCNB1_4737: protein-export membrane protein SecF [K03074]
- CtCNB1_0352: preprotein translocase, SecE subunit [K03073]
- CtCNB1_1061: preprotein translocase, SecG subunit [K03075]
- CtCNB1_4433: preprotein translocase, SecY subunit [K03076]
- CtCNB1_4739: preprotein translocase, YajC subunit [K03210]
- CtCNB1_4800: inner membrane insertion protein [K03217]
- CtCNB1_0753: preprotein translocase, SecA subunit [K03070; EC 7.4.2.8]
- CtCNB1_3903: signal recognition particle-docking protein [K03110]
- CtCNB1_3886: protein-export protein SecB [K03071]
- CtCNB1_4076: signal recognition particle protein [K03106; EC 3.6.5.4]
- CtCNB1_0735: twin-arginine translocation protein, TatA/E [K03116]
- CtCNB1_0736: twin-arginine translocation protein, TatB [K03117]
- CtCNB1_0737: Sec-independent protein translocase, TatC [K03118]
